Isopentenyl diphosphate biosynthesis via mevalonate pathway in Capsicum annuum

Class: Isoprenoid biosynthesis. Proteins placed by automatic annotation (unreviewed entries).

Sub-pathway: isopentenyl diphosphate from (R)-mevalonate
Step 1 of 3: mevalonate kinase (EC 2.7.1.36). Genes: T459_33132 (A0A2G2XZW1)
  (R)-mevalonate + ATP = (R)-5-phosphomevalonate + ADP + H(+) [RHEA:17065]

Not placed at a step:
Other members. Genes: T459_17071 (A0A2G2ZAM1), T459_00956 (A0A2G3AFR6)
